Organism: Oceanisphaera psychrotolerans. Proteins placed by automatic annotation (unreviewed entries).

Sub-pathway: CDP-diacylglycerol from sn-glycerol 3-phosphate
Step 2 of 3: 1-acylglycerol-3-phosphate O-acyltransferase (EC 2.3.1.51). Genes: BFR47_13750 (A0A1J4QDK0)
  a 1-acyl-sn-glycero-3-phosphate + an acyl-CoA = a 1,2-diacyl-sn-glycero-3-phosphate + CoA [RHEA:19709]
Step 3 of 3: phosphatidate cytidylyltransferase (EC 2.7.7.41). Genes: BFR47_03925 (A0A1J4QE54)
  a 1,2-diacyl-sn-glycero-3-phosphate + CTP + H(+) = a CDP-1,2-diacyl-sn-glycerol + diphosphate [RHEA:16229]

Pathway: CDP-diacylglycerol biosynthesis (phospholipid metabolism) in Oceanisphaera psychrotolerans.
